Alpha-ribazole biosynthesis in Desulfobacula toluolica Tol2

Class: Nucleoside biosynthesis. Proteins placed by automatic annotation (unreviewed entries).

Sub-pathway: alpha-ribazole from 5,6-dimethylbenzimidazole
Step 1 of 2: nicotinate-nucleotide--dimethylbenzimidazole phosphoribosyltransferase (EC 2.4.2.21). Genes: cobT (TOL2_C05360, K0N3K4), cobT (TOL2_C39740, K0NCE1)
  5,6-dimethylbenzimidazole + nicotinate beta-D-ribonucleotide = alpha-ribazole 5'-phosphate + nicotinate + H(+) [RHEA:11196]
